Thiamine diphosphate biosynthesis in Solidesulfovibrio magneticus RS-1

Class: Cofactor biosynthesis. Proteins placed by automatic annotation (unreviewed entries).

Sub-pathway: thiamine diphosphate from thiamine phosphate
Step 1 of 1: thiamine-phosphate kinase (EC 2.7.4.16). Genes: thiL (DMR_18900, C4XQL6)
  thiamine phosphate + ATP = thiamine diphosphate + ADP [RHEA:15913]

Not placed at a step:
Other members. Genes: thiD (DMR_25260, C4XT70)
